Organism: Silvanigrella aquatica. Proteins placed by automatic annotation (unreviewed entries).

Member: ribonucleoside-diphosphate reductase (EC 1.17.4.1). Genes: AXG55_07375 (A0A1L4D0K6), AXG55_07380 (A0A1L4D0K9)
  a 2'-deoxyribonucleoside 5'-diphosphate + [thioredoxin]-disulfide + H2O = a ribonucleoside 5'-diphosphate + [thioredoxin]-dithiol [RHEA:23252]

Pathway: DNA replication (genetic information processing) in Silvanigrella aquatica.
